L-phenylalanine biosynthesis in Kribbella voronezhensis

Class: Amino-acid biosynthesis. Proteins placed by automatic annotation (unreviewed entries).

Sub-pathway: phenylpyruvate from prephenate
Step 1 of 1: prephenate dehydratase (EC 4.2.1.51). Genes: EV138_1158 (A0A4V3FJU8)
  prephenate + H(+) = 3-phenylpyruvate + CO2 + H2O [RHEA:21648]
